Organism: Camelimonas lactis. Proteins placed by automatic annotation (unreviewed entries).

Sub-pathway: 7,8-diaminononanoate from 8-amino-7-oxononanoate (SAM route)
Step 1 of 1: adenosylmethionine--8-amino-7-oxononanoate transaminase (EC 2.6.1.62). Genes: bioA (EV666_1183, A0A4R2GLE4)
  (8S)-8-amino-7-oxononanoate + S-adenosyl-L-methionine = S-adenosyl-4-methylsulfanyl-2-oxobutanoate + (7R,8S)-7,8-diammoniononanoate [RHEA:16861]

Sub-pathway: biotin from 7,8-diaminononanoate
Step 1 of 2: dethiobiotin synthase (EC 6.3.3.3). Genes: bioD (EV666_1184, A0A4R2GM52)
  (7R,8S)-7,8-diammoniononanoate + CO2 + ATP = (4R,5S)-dethiobiotin + ADP + phosphate + 3 H(+) [RHEA:15805]
  (7R,8S)-8-amino-7-(carboxyamino)nonanoate + ATP = (4R,5S)-dethiobiotin + ADP + phosphate + H(+) [RHEA:63684]
Step 2 of 2: biotin synthase (EC 2.8.1.6). Genes: bioB (EV666_10649, A0A4R2GSX8)
  (4R,5S)-dethiobiotin + (sulfur carrier)-SH + 2 reduced [2Fe-2S]-[ferredoxin] + 2 S-adenosyl-L-methionine = (sulfur carrier)-H + biotin + 2 5'-deoxyadenosine + 2 L-methionine + 2 oxidized [2Fe-2S]-[ferredoxin] [RHEA:22060]

Pathway: biotin biosynthesis (cofactor biosynthesis) in Camelimonas lactis.
